Organism: Jezberella montanilacus. Proteins placed by automatic annotation (unreviewed entries).

Sub-pathway: isopentenyl diphosphate from 1-deoxy-D-xylulose 5-phosphate
Step 1 of 6: 1-deoxy-D-xylulose-5-phosphate reductoisomerase (EC 1.1.1.267). Genes: dxr (BCM14_0396, A0A2T0XJ29)
  2-C-methyl-D-erythritol 4-phosphate + NADP(+) = 1-deoxy-D-xylulose 5-phosphate + NADPH + H(+) [RHEA:13717]
Step 2 of 6: 2-C-methyl-D-erythritol 4-phosphate cytidylyltransferase (EC 2.7.7.60). Genes: ispD (BCM14_2083, A0A2T0XFA0)
  2-C-methyl-D-erythritol 4-phosphate + CTP + H(+) = 4-CDP-2-C-methyl-D-erythritol + diphosphate [RHEA:13429]
Step 3 of 6: 4-(cytidine 5'-diphospho)-2-C-methyl-D-erythritol kinase (EC 2.7.1.148). Genes: ispE (BCM14_1685, A0A2T0XGH6)
  4-CDP-2-C-methyl-D-erythritol + ATP = 4-CDP-2-C-methyl-D-erythritol 2-phosphate + ADP + H(+) [RHEA:18437]
Step 4 of 6: 2-C-methyl-D-erythritol 2,4-cyclodiphosphate synthase (EC 4.6.1.12). Genes: ispF (BCM14_2082, A0A2T0XFC5)
  4-CDP-2-C-methyl-D-erythritol 2-phosphate = 2-C-methyl-D-erythritol 2,4-cyclic diphosphate + CMP [RHEA:23864]
Step 5 of 6: (E)-4-hydroxy-3-methylbut-2-enyl-diphosphate synthase (flavodoxin) (EC 1.17.7.3). Genes: ispG (BCM14_2760, A0A2T0XC64)
  (2E)-4-hydroxy-3-methylbut-2-enyl diphosphate + oxidized [flavodoxin] + H2O + 2 H(+) = 2-C-methyl-D-erythritol 2,4-cyclic diphosphate + reduced [flavodoxin] [RHEA:43604]
Step 6 of 6: 4-hydroxy-3-methylbut-2-enyl diphosphate reductase (EC 1.17.7.4). Genes: ispH (BCM14_1927, A0A2T0XEW2)
  isopentenyl diphosphate + 2 oxidized [2Fe-2S]-[ferredoxin] + H2O = (2E)-4-hydroxy-3-methylbut-2-enyl diphosphate + 2 reduced [2Fe-2S]-[ferredoxin] + 2 H(+) [RHEA:24488]
  dimethylallyl diphosphate + 2 oxidized [2Fe-2S]-[ferredoxin] + H2O = (2E)-4-hydroxy-3-methylbut-2-enyl diphosphate + 2 reduced [2Fe-2S]-[ferredoxin] + 2 H(+) [RHEA:24825]

Pathway: isopentenyl diphosphate biosynthesis via DXP pathway (isoprenoid biosynthesis) in Jezberella montanilacus.
